Organism: Cryptococcus neoformans H99. Proteins placed by automatic annotation (unreviewed entries).

Other members. Genes: CNAG_06621 (J9VRA5)

Pathway: biotin biosynthesis (cofactor biosynthesis) in Cryptococcus neoformans H99.
